Pentose and glucuronate interconversions - Bradyrhizobium lupini
KEGG pathway blup00040
Organism: Bradyrhizobium lupini (Prokaryotes > Bacteria > Alphaproteobacteria > Bradyrhizobium)
Genes are placed on KEGG's reference pathway by orthology. The organism may not use every step.
Only part of this genome's gene assignments is listed here.
Class: Metabolism > Carbohydrate metabolism

## Reactions
- D-Xylulose <=> D-Xylulose 5-phosphate. ATP + D-Xylulose <=> ADP + D-Xylulose 5-phosphate (R01639, EC 2.7.1.17). Catalysed by xylulokinase: xylB (AB3L03_08100), xylB (AB3L03_15315).
- D-Xylose <=> D-Xylulose (R01432, EC 5.3.1.5). Catalysed by xylose isomerase: xylA (AB3L03_15310).
